Taurine and hypotaurine metabolism in Pseudoalteromonas sp. (strain SM9913)
Subsystem of Path2Models BMID000000141765, a genome-scale metabolic model of Pseudoalteromonas sp. (strain SM9913). It holds 7 reactions and 16 genes.
The model assigns no subsystems; reactions are grouped by the KEGG pathway of their KEGG reaction, so a group may be only a fragment of its pathway. Arrows are two-way because the pipeline did not curate directions.

1. L-Alanine:NAD+ oxidoreductase (deaminating) (MNXR621_i), EC 1.4.1.1
   H2O + L-alanine zwitterion + NAD(+) <=> H(+) + NADH(2-) + NH4(+) + pyruvate  (intracellular)
   Genes: PSM_A1322 or PSM_A1667 or MetaCyc_GH93_1346_MONOMER

2. L-glutamate:NAD+ oxidoreductase (deaminating) (MNXR32818_i), EC 1.4.1.2, 1.4.1.3, 1.4.1.4
   H2O + NAD(+) + L-glutamate <=> H(+) + NADH(2-) + NH4(+) + 2-oxoglutarate  (intracellular)
   Genes: PSM_A1642 or PSM_A1429 or PSM_A1026 or PSM_A1801 or PSM_A1802 or MetaCyc_GH93_1661_MONOMER

3. acetyl-CoA:phosphate acetyltransferase (MNXR4502_i), EC 2.3.1.8
   CoA + acetyl phosphate(2-) <=> acetyl-CoA(4-) + phosphate  (intracellular)
   Genes: PSM_A1358 or MetaCyc_GH93_1381_MONOMER

4. 3-Sulfo-L-alanine carboxy-lyase (taurine-forming) (MNXR3211_i), EC 4.1.1.-, 4.1.1.15, 4.1.1.29
   H(+) + L-cysteate(1-) <=> CO(2) + taurine  (intracellular)
   Genes: PSM_A0793

5. 3-Sulfino-L-alanine carboxy-lyase (MNXR215_i), EC 4.1.1.15, 4.1.1.29
   H(+) + 3-sulfino-L-alanine <=> CO(2) + hypotaurine zwitterion  (intracellular)
   Genes: PSM_A0793

6. (5-L-glutamyl)-peptide:taurine 5-glutamyltransferase (MNXR59275_i), EC 2.3.2.2
   taurine + (5-L-Glutamyl)-peptide <=> a peptide + 5-Glutamyl-taurine  (intracellular)
   Genes: PSM_A1541 or PSM_A2162

7. ATP:acetate phosphotransferase (MNXR390_i), EC 2.7.2.1, 2.7.2.15
   acetyl phosphate(2-) + ADP <=> acetate + ATP  (intracellular)
   Genes: PSM_A1359 or MetaCyc_GH93_1382_MONOMER